Pathway: Biotin metabolism - Acetilactobacillus jinshanensis
KEGG pathway lji00780
Organism: Acetilactobacillus jinshanensis (Prokaryotes > Bacteria > Bacilli > Acetilactobacillus)
Derived from the reference map by orthology, which does not show that the pathway is active here.
Class: Metabolism > Metabolism of cofactors and vitamins

Biotin (vitamin H or vitamin B7) is the essential cofactor of biotin-dependent carboxylases, such as pyruvate carboxylase and acetyl-CoA carboxylase. Mammals cannot synthesize biotin, while in bacteria, fungi, and plants it is synthesized from pimelate thioester through different pathways. In E. coli and many organisms, pimelate thioester is derived from malonyl-ACP. The pathway starts with the methylation to malonyl-ACP methyl ester, followed by the fatty acid chain elongation cycle to form pimeloyl-ACP methyl ester, which is then demethylated to form pimeloyl-ACP. Pimeloyl-ACP is converted to biotin through the final four steps in the biotin bicyclic ring assembly, which are conserved among biotin-producing organisms. In B. subtilis, biotin is derived from pimeloyl-ACP formed by oxidative cleavage of long-chain acyl-ACPs. Some bacteria synthesize biotin from pimeloyl-CoA derived from pimelate. Biotin is covalently attached to biotin-dependent carboxylase by biotin protein ligase, also known as holocarboxylase synthase in mammals, to form an active holocarboxylase. After degradation of the biotinylated carboxylase into biocytin, it is further degraded by biotinidase to release free biotin, which is recycled in holocarboxylase synthesis. Biotin is catabolized by beta-oxidation of the valeric acid side chain or oxidation of sulfur in the heterocyclic ring.

## Pimeloyl-ACP biosynthesis, BioC-BioH pathway, malonyl-ACP => pimeloyl-ACP (module M00572, partly present)
(1) Malonyl-[acyl-carrier protein] => Malonyl-[acp] methyl ester. Reaction R09543. No gene is listed for this step.
(2) Malonyl-[acp] methyl ester => 3-Ketoglutaryl-[acp] methyl ester. Malonyl-[acp] methyl ester + Malonyl-[acyl-carrier protein] <=> 3-Ketoglutaryl-[acp] methyl ester + CO2 + Acyl-carrier protein (R10115, EC 2.3.1.179). Catalysed by 3-oxoacyl-[acyl-carrier-protein] synthase II: fabF (ELX58_00570).
(3) 3-Ketoglutaryl-[acp] methyl ester => 3-Hydroxyglutaryl-[acp] methyl ester. 3-Ketoglutaryl-[acp] methyl ester + NADPH + H+ <=> 3-Hydroxyglutaryl-[acp] methyl ester + NADP+ (R10116, EC 1.1.1.100). Catalysed by 3-oxoacyl-[acyl-carrier protein] reductase: ELX58_00520.
(4) 3-Hydroxyglutaryl-[acp] methyl ester => Enoylglutaryl-[acp] methyl ester. 3-Hydroxyglutaryl-[acp] methyl ester <=> Enoylglutaryl-[acp] methyl ester + H2O (R10117, EC 4.2.1.59). Catalysed by 3-hydroxyacyl-[acyl-carrier-protein] dehydratase: ELX58_00530, fabZ (ELX58_00565).
(5) Enoylglutaryl-[acp] methyl ester => Glutaryl-[acp] methyl ester. Enoylglutaryl-[acp] methyl ester + NADPH + H+ <=> Glutaryl-[acp] methyl ester + NADP+ (R10118, EC 1.3.1.10). Catalysed by enoyl-[acyl-carrier protein] reductase I: fabI (ELX58_00550).
(6) Glutaryl-[acp] methyl ester => 3-Ketopimeloyl-[acp] methyl ester. Glutaryl-[acp] methyl ester + Malonyl-[acyl-carrier protein] <=> 3-Ketopimeloyl-[acp] methyl ester + CO2 + Acyl-carrier protein (R10119, EC 2.3.1.179). Catalysed by 3-oxoacyl-[acyl-carrier-protein] synthase II: fabF.
(7) 3-Ketopimeloyl-[acp] methyl ester => 3-Hydroxypimeloyl-[acp] methyl ester. 3-Ketopimeloyl-[acp] methyl ester + NADPH + H+ <=> 3-Hydroxypimeloyl-[acp] methyl ester + NADP+ (R10120, EC 1.1.1.100). Catalysed by 3-oxoacyl-[acyl-carrier protein] reductase: ELX58_00520.
(8) 3-Hydroxypimeloyl-[acp] methyl ester => Enoylpimeloyl-[acp] methyl ester. 3-Hydroxypimeloyl-[acp] methyl ester <=> Enoylpimeloyl-[acp] methyl ester + H2O (R10121, EC 4.2.1.59). Catalysed by 3-hydroxyacyl-[acyl-carrier-protein] dehydratase: ELX58_00530, fabZ.
(9) Enoylpimeloyl-[acp] methyl ester => Pimeloyl-[acyl-carrier protein] methyl ester. Enoylpimeloyl-[acp] methyl ester + NADPH + H+ <=> Pimeloyl-[acyl-carrier protein] methyl ester + NADP+ (R10122, EC 1.3.1.10). Catalysed by enoyl-[acyl-carrier protein] reductase I: fabI.
(10) Pimeloyl-[acyl-carrier protein] methyl ester => Pimeloyl-[acyl-carrier protein]. Reaction R09725. No gene is listed for this step.

## Further reactions
  Biotin => Biotinyl-5'-AMP. ATP + Biotin <=> Diphosphate + Biotinyl-5'-AMP (R01074, EC 6.3.4.15). Catalysed by BirA family transcriptional regulator, biotin operon repressor / biotin---[acetyl-CoA-carboxylase] ligase: ELX58_00560.
  Biotinyl-5'-AMP => Holo-[carboxylase]. Biotinyl-5'-AMP + Apo-[carboxylase] <=> AMP + Holo-[carboxylase] (R05145, EC 6.3.4.15). Catalysed by BirA family transcriptional regulator, biotin operon repressor / biotin---[acetyl-CoA-carboxylase] ligase: ELX58_00560.
